Organism: Campylobacter geochelonis. Proteins placed by automatic annotation (unreviewed entries).

Other members. Genes: ERS672216_00865 (A0A128EEQ2)

Pathway: protein glycosylation (protein modification) in Campylobacter geochelonis.
